Cysteine and methionine metabolism in unclassified Ruminococcus (metagenomic species pangenome msp_0451)
Subsystem of Gut microbiome atlas model msp_0451, a genome-scale metabolic model of unclassified Ruminococcus (metagenomic species pangenome msp_0451). It holds 28 reactions.
The model file names no subsystems; reactions are grouped by the subsystem or pathway that their identifiers have in BiGG, VMH, KEGG or MetaCyc, so a group may be only a fragment of its pathway.

- Acetyl-CoA + L-Serine → CoA + O-Acetyl-L-serine in the cytosol. serine O-acetyltransferase (EC 2.3.1.30), no gene assigned.
- H2S + O-Acetyl-L-serine → Acetate + H+ + L-Cysteine in the cytosol. O3-Acetyl-L-serine acetate-lyase (adding hydrogen sulfide) (EC 2.5.1.47, 2.5.1.65, 4.2.99.8), no gene assigned.
- L-Cysteine + O-Acetyl-L-homoserine ⇌ Acetate + Cystathionine in the cytosol. O-Acetyl-L-homoserine succinate-lyase (adding cysteine) (EC 2.5.1.49, 4.2.99.9), no gene assigned.
- H2O + L-Cysteine → NH3 + Pyruvate + H2S in the cytosol. L-Cysteine L-homocysteine-lyase (deaminating) (EC 4.1.99.1, 4.4.1.1, 4.4.1.8), no gene assigned.
- H2O + L-Cystine ⇌ NH3 + Pyruvate + Thiocysteine in the cytosol. L-Cystine Lysteine-lyase (deaminating) (EC 4.4.1.1, 4.4.1.8), no gene assigned.
- H2S + O-Acetyl-L-homoserine → Acetate + H+ + Homocysteine in the cytosol. O-Acetyl-L-homoserine acetate-lyase (adding methanethiol) (EC 2.5.1.49, 4.2.99.8, 4.2.99.10), no gene assigned.
- Adenosine + Homocysteine → H2O + S-Adenosyl-homocysteine in the cytosol. S-Adenosyl-L-homocysteine hydrolase (EC 3.3.1.1), no gene assigned.
- H2O + S-Adenosyl-homocysteine ⇌ Adenine + S-Ribosylhomocysteine in the cytosol. S-Adenosyl-L-homocysteine homocysteinylribohydrolase (EC 3.2.2.9), no gene assigned.
- H2O + 5-Methylthioadenosine ⇌ Adenine + 5-Methylthio-D-ribose in the cytosol. Methylthioadenosine methylthioribohydrolase (EC 3.2.2.16, 3.2.2.9), no gene assigned.
- S-Adenosyl-L-methionine + Homocysteine → S-Adenosyl-homocysteine + L-Methionine + H+ in the cytosol. S-Adenosyl-L-methionine:L-homocysteine S-methyltransferase (EC 2.1.1.10), no gene assigned.
- H2O + ATP + L-Methionine ⇌ Phosphate + PPi + S-Adenosyl-L-methionine in the cytosol. ATP:L-methione S-adenosyltransferase (EC 2.5.1.6), no gene assigned.
- S-Adenosyl-L-methionine + H+ → CO2 + S-Adenosylmethioninamine in the cytosol. S-Adenosyl-L-methionine carboxy-lyase (EC 4.1.1.50), no gene assigned.
- Putrescine + S-Adenosylmethioninamine → H+ + 5-Methylthioadenosine + Spermidine in the cytosol. S-Adenosylmethioninamine:putrescine 3-aminopropyltransferase (EC 2.5.1.16), no gene assigned.
- Spermidine + S-Adenosylmethioninamine → H+ + 5-Methylthioadenosine + Spermine in the cytosol. S-Adenosylmethioninamine:putrescine 3-aminopropyltransferase (EC 2.5.1.16, 2.5.1.22), no gene assigned.
- S-Adenosyl-L-methionine + DNA cytosine → S-Adenosyl-homocysteine + H+ + DNA 5-methylcytosine in the cytosol. S-Adenosyl-L-methionine:DNA (cytosine-5-)-methyltransferase (EC 2.1.1.37), no gene assigned.
- H2O + L-Methionine ⇌ NH3 + 2-Oxobutyrate + MTTL in the cytosol. L-Methionine methanethiol-lyase (deaminating) (EC 4.4.1.11), no gene assigned.
- 5-Methyltetrahydrofolate + Homocysteine → L-Methionine + Tetrahydrofolate in the cytosol. 5-Methyltetrahydrofolate:L-homocysteine S-methyltransferase (EC 2.1.1.13, 2.1.1.14), no gene assigned.
- 5-Methyltetrahydropteroyltri-L-glutamate + Homocysteine → L-Methionine + Tetrahydropteroyltri-L-glutamate in the cytosol. 5-Methyltetrahydropteroyltri-L-glutamate:L-homocysteine (EC 2.1.1.14), no gene assigned.
- H2S + O-Succinyl-L-homoserine → Succinate + H+ + Homocysteine in the cytosol. O-Succinyl-L-homoserine succinate-lyase (adding cysteine) (EC 2.5.1.48, 4.2.99.9, 2.5.1.-), no gene assigned.
- 2-Oxoglutarate + L-Cysteine ⇌ L-Glutamate + Mercaptopyruvate in the cytosol. L-Cysteine:2-oxoglutarate aminotransferase (EC 2.6.1.3, 2.6.1.1), no gene assigned.
- 2-Oxoglutarate + L-Cysteate ⇌ L-Glutamate + 3-Sulfopyruvate in the cytosol. L-Cysteate:2-oxoglutarate aminotransferase (EC 2.6.1.1), no gene assigned.
- L-Glutamate + 3-Sulfinopyruvate → 2-Oxoglutarate + 3-Sulfinoalanine in the cytosol. 3-Sulfino-L-alanine:2-oxoglutarate aminotransferase (EC 2.6.1.1), no gene assigned.
- NADH + H+ + Mercaptopyruvate → NAD + 3-Mercaptolactate in the cytosol. 3-Mercaptolactate:NAD+ oxidoreductase (EC 1.1.1.27), no gene assigned.
- L-Serine ⇌ H2O + Dehydroalanine in the cytosol. L-Serine hydro-lyase (deaminating) (EC 4.3.1.17), no gene assigned.
- Acetyl-CoA + L-Homoserine → CoA + O-Acetyl-L-homoserine in the cytosol. Acetyl-CoA:L-homoserine O-acetyltransferase (EC 2.3.1.31), no gene assigned.
- H2S2O3 + O-Acetyl-L-homoserine + trdrd → Acetate + Sulfite + Homocysteine + trdox in the cytosol. O-Acetyl-L-homoserine acetate-lyase (adding methanethiol) (EC 2.5.1.49), no gene assigned.
- Succinyl-CoA + L-Homoserine → CoA + O-Succinyl-L-homoserine in the cytosol. Succinyl-CoA:L-homoserine O-succinyltransferase (EC 2.3.1.46), no gene assigned.
- H2O + O-Succinyl-L-homoserine → NH3 + Succinate + H+ + 2-Oxobutyrate in the cytosol. O-Succinyl-L-homoserine succinate-lyase (adding cysteine) (EC 2.5.1.48, 4.2.99.9), no gene assigned.